KDO(2)-lipid A biosynthesis in Lonsdalea quercina

Class: Glycolipid biosynthesis. Proteins placed by automatic annotation (unreviewed entries).

Sub-pathway: KDO(2)-lipid A from CMP-3-deoxy-D-manno-octulosonate and lipid IV(A)
Step 3 of 4: Kdo2-lipid IVA acyltransferase (EC 2.3.1.241). Genes: lpxL (SAMN02982996_01068, A0A1H3YQS5), lpxL (SAMN02982996_01908, A0A1H4C2K5)
  an alpha-Kdo-(2->4)-alpha-Kdo-(2->6)-lipid IVA + a fatty acyl-[ACP] = an alpha-Kdo-(2->4)-alpha-Kdo-(2->6)-(acyl)-lipid IVA + holo-[ACP] [RHEA:69396]
Step 4 of 4: acyl-Kdo2-lipid IVA acyltransferase (EC 2.3.1.243). Genes: lpxM (SAMN02982996_00605, A0A1H3XDZ4)
  an alpha-Kdo-(2->4)-alpha-Kdo-(2->6)-(acyl)-lipid IVA + a fatty acyl-[ACP] = an alpha-Kdo-(2->4)-alpha-Kdo-(2->6)-lipid A + holo-[ACP] [RHEA:69400]

Not placed at a step:
Other members. Genes: acpP (SAMN02982996_01049, A0A1H3YMU3)
